DNA replication in Actinoplanes regularis

Class: Genetic information processing. Proteins placed by automatic annotation (unreviewed entries).

Member: ribonucleoside-diphosphate reductase (EC 1.17.4.1). Genes: SAMN06264365_10355 (A0A238X3Z0), SAMN06264365_10354 (A0A238X587)
  a 2'-deoxyribonucleoside 5'-diphosphate + [thioredoxin]-disulfide + H2O = a ribonucleoside 5'-diphosphate + [thioredoxin]-dithiol [RHEA:23252]
